DNA replication in Candidatus Korarchaeum cryptofilum OPF8

Class: Genetic information processing. Proteins placed by automatic annotation (unreviewed entries).

Member: ribonucleoside-diphosphate reductase (EC 1.17.4.1). Genes: Kcr_0134 (B1L7R7)
  a 2'-deoxyribonucleoside 5'-diphosphate + [thioredoxin]-disulfide + H2O = a ribonucleoside 5'-diphosphate + [thioredoxin]-dithiol [RHEA:23252]
